Organism: Massilia horti. Proteins placed by automatic annotation (unreviewed entries).

Sub-pathway: GMP from XMP (L-Gln route)
Step 1 of 1: GMP synthase (glutamine-hydrolyzing) (EC 6.3.5.2). Genes: guaA (E4O92_08490, A0A4Y9T4V9)
  XMP + L-glutamine + ATP + H2O = GMP + L-glutamate + AMP + diphosphate + 2 H(+) [RHEA:11680]

Pathway: GMP biosynthesis (purine metabolism) in Massilia horti.
